Organism: Aquibacillus halophilus. Proteins placed by automatic annotation (unreviewed entries).

Sub-pathway: (S)-lactate from pyruvate
Step 1 of 1: L-lactate dehydrogenase (EC 1.1.1.27). Genes: ldh (GH741_05010, A0A6A8D8V4)
  (S)-lactate + NAD(+) = pyruvate + NADH + H(+) [RHEA:23444]

Pathway: pyruvate fermentation to lactate (fermentation) in Aquibacillus halophilus.
